One subsystem of 293424.7 (emmamglass/bacterialvaginosis_interactions), a genome-scale metabolic model of uncultured Gardnerella sp.: 3 reactions and 2 genes.
The model file names no subsystems; reactions are grouped by the subsystem or pathway that their identifiers have in BiGG, VMH, KEGG or MetaCyc, so a group may be only a fragment of its pathway.
Gene identifiers with a prefix, such as gva:HMPREF0424_0288, appear to be sequence matches in KEGG and can belong to other species.

1. ATP:riboflavin 5'-phosphotransferase, EC 2.7.1.26
   ATP + Riboflavin <=> ADP + FMN  (cytosol)
   Genes: gva:HMPREF0424_0288 or sbr:SY1_23010

2. ATP:FMN adenylyltransferase, EC 2.7.7.2
   ATP + FMN => PPi + FAD  (cytosol)
   Genes: gva:HMPREF0424_0288 or sbr:SY1_23010

3. FAD nucleotidohydrolase, EC 3.6.1.18, 3.6.1.9
   FAD + H2O => FMN + AMP + 2 H+  (cytosol)

Subsystem: Riboflavin metabolism